One subsystem of Path2Models BMID000000141254, a genome-scale metabolic model of Gallus gallus: 4 reactions and 6 genes.
The model assigns no subsystems; reactions are grouped by the KEGG pathway of their KEGG reaction, so a group may be only a fragment of its pathway. Arrows are two-way because the pipeline did not curate directions.

1. 4-Maleylacetoacetate cis-trans-isomerase, EC 5.2.1.2
   4-maleylacetoacetate <-> 4-fumarylacetoacetate(2-)  (intracellular)
   Genes: GSTZ1
   KEGG R03181

2. 4-fumarylacetoacetate fumarylhydrolase, EC 3.7.1.2
   H2O + 4-fumarylacetoacetate(2-) <-> H(+) + acetoacetate + fumarate(2-)  (intracellular)
   Genes: FAH
   KEGG R01364

3. Homogentisate:oxygen 1,2-oxidoreductase (decyclizing), EC 1.13.11.5
   H(+) + 4-maleylacetoacetate <-> homogentisate + dioxygen  (intracellular)
   Genes: HGD
   KEGG R02519

4. Phenylacetaldehyde:NAD+ oxidoreductase, EC 1.2.1.39, 1.2.1.5
   H2O + phenylacetaldehyde + NAD(+) <-> 2 H(+) + NADH(2-) + phenylacetate  (intracellular)
   Genes: ALDH1A3 or ALDH3B1 or ALDH3B2
   KEGG R02536

Subsystem: Styrene degradation